GDP-L-fucose biosynthesis via de novo pathway in Yersinia pseudotuberculosis

Class: Nucleotide-sugar biosynthesis. Proteins placed by automatic annotation (unreviewed entries).

Sub-pathway: GDP-L-fucose from GDP-alpha-D-mannose
Step 2 of 2: GDP-L-fucose synthase (EC 1.1.1.271). Genes: fcl (C8YS90), colB (F1CLL7)
  GDP-beta-L-fucose + NADP(+) = GDP-4-dehydro-alpha-D-rhamnose + NADPH + H(+) [RHEA:18885]
